KBase model GCF_001021975.1: Histidine metabolism
Organism: Chryseobacterium gallinarum
15 reactions and 16 genes.
The model file names no subsystems; reactions are grouped by the subsystem or pathway that their identifiers have in BiGG, VMH, KEGG or MetaCyc, so a group may be only a fragment of its pathway.

reaction | equation | compartment | EC | gene rule | PMID
5-Amino-2-oxopentanoate:2-oxoglutarate aminotransferase | 2-Oxoglutarate + L-histidinol-phosphate ⇌ L-Glutamate + imidazole acetol-phosphate | cytosol | 2.6.1.9 | OK18_RS17730 | -
N-Formimino-L-glutamate formiminohydrolase | L-Glutamate + Formamide → H2O + N-Formimino-L-glutamate | cytosol | 3.5.3.8 | OK18_RS05175 | -
1-(5-phospho-D-ribosyl)-ATP:diphosphate phospho-alpha-D-ribosyl-transferase | ATP + PRPP → PPi + H+ + Phosphoribosyl-ATP | cytosol | 2.4.2.17 | OK18_RS17740 | -
Phosphoribosyl-ATP pyrophosphohydrolase | H2O + Phosphoribosyl-ATP → PPi + 2 H+ + Phosphoribosyl-AMP | cytosol | 3.6.1.31 | OK18_RS17705 | -
1-(5-phospho-D-ribosyl)-AMP 1,6-hydrolase | H2O + Phosphoribosyl-AMP ⇌ phosphoribosylformiminoaicar-phosphate | cytosol | 3.5.4.19 | OK18_RS17705 | -
N-(5'-Phospho-D-ribosylformimino)-5-amino-1- (5''-phospho-D-ribosyl)-4-imidazolecarboxamide ketol-isomerase | H+ + phosphoribosylformiminoaicar-phosphate ⇌ phosphoribulosylformimino-AICAR-phosphate | cytosol | 5.3.1.16 | OK18_RS17715 | -
Imidazole-glycerol-3-phosphate synthase | L-Glutamine + phosphoribulosylformimino-AICAR-phosphate → L-Glutamate + 2 H+ + D-erythro-imidazol-glycerol-phosphate + AICAR | cytosol | 2.4.2.-, 4.1.3.-, 4.3.2.10 | OK18_RS17710 and OK18_RS17720 | -
D-erythro-1-(Imidazol-4-yl)glycerol 3-phosphate hydro-lyase | D-erythro-imidazol-glycerol-phosphate → H2O + imidazole acetol-phosphate | cytosol | 4.2.1.19 | OK18_RS17725 | -
L-Histidinol-phosphate phosphohydrolase | H2O + L-histidinol-phosphate → Phosphate + L-Histidinol | cytosol | 3.1.3.15 | OK18_RS17725 | -
L-Histidinol:NAD+ oxidoreductase | NAD + L-Histidinol ⇌ NADH + H+ + L-Histidinal | cytosol | 1.1.1.23 | OK18_RS17735 | -
L-Histidinal:NAD+ oxidoreductase | H2O + NAD + L-Histidinal → NADH + 2 H+ + L-Histidine | cytosol | 1.1.1.23 | OK18_RS17735 | -
L-histidine ammonia-lyase (urocanate-forming) | L-Histidine → NH3 + Urocanate | cytosol | 4.3.1.3 | OK18_RS11130 and OK18_RS06275 | -
4,5-Dihydro-4-oxo-5-imidazolepropanoate hydro-lyase | H+ + 4-Imidazolone-5-propanoate ⇌ H2O + Urocanate | cytosol | 4.2.1.49 | OK18_RS20105 | -
4-imidazolone-5-propanoate amidohydrolase | H2O + H+ + 4-Imidazolone-5-propanoate → N-Formimino-L-glutamate | cytosol | 3.5.2.7 | OK18_RS05185 | -
Imidazole acetaldehyde:NAD+ oxidoreductase | H2O + NAD + Imidazole acetaldehyde → NADH + 2 H+ + 4-Imidazoleacetate | cytosol | 1.2.1.3 | OK18_RS17375 and OK18_RS18735 and OK18_RS20415 | -